Organism: Echinicola vietnamensis DSM 17526. Proteins placed by automatic annotation (unreviewed entries).

Sub-pathway: UDP-alpha-D-glucuronate from UDP-alpha-D-glucose
Step 1 of 1: UDP-glucose 6-dehydrogenase (EC 1.1.1.22). Genes: Echvi_4410 (L0G308), Echvi_3786 (L0G3Y2), Echvi_4404 (L0G5L8)
  UDP-alpha-D-glucose + 2 NAD(+) + H2O = UDP-alpha-D-glucuronate + 2 NADH + 3 H(+) [RHEA:23596]

Pathway: UDP-alpha-D-glucuronate biosynthesis (nucleotide-sugar biosynthesis) in Echinicola vietnamensis DSM 17526.
